# Lus10035043.g targets

Organism: Linum usitatissimum
Source: PlantRegMap

Targets with a motif in a conserved element (74):
Lus10015989.g, Lus10004938.g, Lus10041735.g, Lus10023384.g, Lus10038858.g, Lus10035464.g, Lus10037290.g, Lus10036894.g, Lus10005200.g, Lus10017481.g, Lus10016635.g, Lus10013127.g, Lus10012282.g, Lus10023399.g, Lus10028802.g, Lus10013449.g, Lus10036787.g, Lus10003190.g, Lus10039293.g, Lus10043277.g, Lus10038109.g, Lus10009930.g, Lus10023210.g, Lus10005161.g, Lus10013470.g,
Lus10018121.g, Lus10014976.g, Lus10035786.g, Lus10027597.g, Lus10038364.g, Lus10013141.g, Lus10036436.g, Lus10013378.g, Lus10019316.g, Lus10024843.g, Lus10018542.g, Lus10036191.g, Lus10040413.g, Lus10007353.g, Lus10008437.g, Lus10000874.g, Lus10031455.g, Lus10017600.g, Lus10042090.g, Lus10008094.g, Lus10031729.g, Lus10011508.g, Lus10004385.g, Lus10036395.g, Lus10034062.g,
Lus10018756.g, Lus10027697.g, Lus10001817.g, Lus10003656.g, Lus10043074.g, Lus10015996.g, Lus10032410.g, Lus10016385.g, Lus10038089.g, Lus10024166.g, Lus10033086.g, Lus10039539.g, Lus10012283.g, Lus10021824.g, Lus10036229.g, Lus10011824.g, Lus10008038.g, Lus10031146.g, Lus10023061.g, Lus10026510.g, Lus10038368.g, Lus10034067.g, Lus10023120.g, Lus10028321.g
